Pathway: Fatty acid biosynthesis - Deinococcus deserti
KEGG pathway ddr00061
Organism: Deinococcus deserti (Prokaryotes > Bacteria > Deinococcota > Deinococcus)
The steps and any description are KEGG's general ones. This genome's genes are matched to them by orthology.
Class: Metabolism > Lipid metabolism

[Fatty acid biosynthesis, elongation (module M00083, complete in this genome)]
Step 1: Acetyl-[acyl-carrier protein] + Malonyl-[acyl-carrier protein] => Acetoacetyl-[acp]. Acetyl-[acyl-carrier protein] + Malonyl-[acyl-carrier protein] <=> Acetoacetyl-[acp] + CO2 + Acyl-carrier protein (R04355, EC 2.3.1.179). Catalysed by 3-oxoacyl-[acyl-carrier-protein] synthase II: fabF (Deide_05750).
Step 2: Acetoacetyl-[acp] <=> (3R)-3-Hydroxybutanoyl-[acyl-carrier protein]. (3R)-3-Hydroxybutanoyl-[acyl-carrier protein] + NADP+ <=> Acetoacetyl-[acp] + NADPH + H+ (R04533, EC 1.1.1.100). Catalysed by 3-oxoacyl-[acyl-carrier protein] reductase: fabG (Deide_05730), Deide_07550, Deide_1p00030, Deide_3p00680.
Step 3: (3R)-3-Hydroxybutanoyl-[acyl-carrier protein] <=> But-2-enoyl-[acyl-carrier protein]. (3R)-3-Hydroxybutanoyl-[acyl-carrier protein] <=> But-2-enoyl-[acyl-carrier protein] + H2O (R04428, EC 4.2.1.59). Catalysed by 3-hydroxyacyl-[acyl-carrier-protein] dehydratase: Deide_10560.
Step 4: But-2-enoyl-[acyl-carrier protein] <=> Butyryl-[acp]. Butyryl-[acp] + NAD+ <=> But-2-enoyl-[acyl-carrier protein] + NADH + H+ (R04429, EC 1.3.1.9). Catalysed by enoyl-[acyl-carrier protein] reductase I: fabI (Deide_19640). Alternatively: Butyryl-[acp] + NADP+ <=> But-2-enoyl-[acyl-carrier protein] + NADPH + H+ (R04430, EC 1.3.1.10). Catalysed by enoyl-[acyl-carrier protein] reductase I: fabI.
Step 5: Butyryl-[acp] + Malonyl-[acyl-carrier protein] => 3-Oxohexanoyl-[acp]. Butyryl-[acp] + Malonyl-[acyl-carrier protein] <=> 3-Oxohexanoyl-[acp] + CO2 + Acyl-carrier protein (R04952, EC 2.3.1.179). Catalysed by 3-oxoacyl-[acyl-carrier-protein] synthase II: fabF.
Step 6: 3-Oxohexanoyl-[acp] <=> (3R)-3-Hydroxyhexanoyl-[acyl-carrier protein]. (3R)-3-Hydroxyhexanoyl-[acyl-carrier protein] + NADP+ <=> 3-Oxohexanoyl-[acp] + NADPH + H+ (R04953, EC 1.1.1.100). Catalysed by 3-oxoacyl-[acyl-carrier protein] reductase: fabG, Deide_07550, Deide_1p00030, Deide_3p00680.
Step 7: (3R)-3-Hydroxyhexanoyl-[acyl-carrier protein] <=> trans-Hex-2-enoyl-[acp]. (3R)-3-Hydroxyhexanoyl-[acyl-carrier protein] <=> trans-Hex-2-enoyl-[acp] + H2O (R04954, EC 4.2.1.59). Catalysed by 3-hydroxyacyl-[acyl-carrier-protein] dehydratase: Deide_10560.
Step 8: trans-Hex-2-enoyl-[acp] <=> Hexanoyl-[acp]. Hexanoyl-[acp] + NAD+ <=> trans-Hex-2-enoyl-[acp] + NADH + H+ (R04955, EC 1.3.1.9). Catalysed by enoyl-[acyl-carrier protein] reductase I: fabI. Alternatively: Hexanoyl-[acp] + NADP+ <=> trans-Hex-2-enoyl-[acp] + NADPH + H+ (R04956, EC 1.3.1.10). Catalysed by enoyl-[acyl-carrier protein] reductase I: fabI.
Step 9: Hexanoyl-[acp] + Malonyl-[acyl-carrier protein] => 3-Oxooctanoyl-[acp]. Hexanoyl-[acp] + Malonyl-[acyl-carrier protein] <=> 3-Oxooctanoyl-[acp] + CO2 + Acyl-carrier protein (R04957, EC 2.3.1.179). Catalysed by 3-oxoacyl-[acyl-carrier-protein] synthase II: fabF.
Step 10: 3-Oxooctanoyl-[acp] <=> (3R)-3-Hydroxyoctanoyl-[acyl-carrier protein]. (3R)-3-Hydroxyoctanoyl-[acyl-carrier protein] + NADP+ <=> 3-Oxooctanoyl-[acp] + NADPH + H+ (R04536, EC 1.1.1.100). Catalysed by 3-oxoacyl-[acyl-carrier protein] reductase: fabG, Deide_07550, Deide_1p00030, Deide_3p00680.
Step 11: (3R)-3-Hydroxyoctanoyl-[acyl-carrier protein] <=> trans-Oct-2-enoyl-[acp]. (3R)-3-Hydroxyoctanoyl-[acyl-carrier protein] <=> trans-Oct-2-enoyl-[acp] + H2O (R04537, EC 4.2.1.59). Catalysed by 3-hydroxyacyl-[acyl-carrier-protein] dehydratase: Deide_10560.
Step 12: trans-Oct-2-enoyl-[acp] <=> Octanoyl-[acp]. Octanoyl-[acp] + NAD+ <=> trans-Oct-2-enoyl-[acp] + NADH + H+ (R04958, EC 1.3.1.9). Catalysed by enoyl-[acyl-carrier protein] reductase I: fabI. Alternatively: Octanoyl-[acp] + NADP+ <=> trans-Oct-2-enoyl-[acp] + NADPH + H+ (R04959, EC 1.3.1.10). Catalysed by enoyl-[acyl-carrier protein] reductase I: fabI.
Step 13: Octanoyl-[acp] + Malonyl-[acyl-carrier protein] => 3-Oxodecanoyl-[acp]. Octanoyl-[acp] + Malonyl-[acyl-carrier protein] <=> 3-Oxodecanoyl-[acp] + CO2 + Acyl-carrier protein (R04960, EC 2.3.1.179). Catalysed by 3-oxoacyl-[acyl-carrier-protein] synthase II: fabF.
Step 14: 3-Oxodecanoyl-[acp] <=> (3R)-3-Hydroxydecanoyl-[acyl-carrier protein]. (3R)-3-Hydroxydecanoyl-[acyl-carrier protein] + NADP+ <=> 3-Oxodecanoyl-[acp] + NADPH (R04534, EC 1.1.1.100). Catalysed by 3-oxoacyl-[acyl-carrier protein] reductase: fabG, Deide_07550, Deide_1p00030, Deide_3p00680.
Step 15: (3R)-3-Hydroxydecanoyl-[acyl-carrier protein] <=> trans-Dec-2-enoyl-[acp]. (3R)-3-Hydroxydecanoyl-[acyl-carrier protein] <=> trans-Dec-2-enoyl-[acp] + H2O (R04535, EC 4.2.1.59). Catalysed by 3-hydroxyacyl-[acyl-carrier-protein] dehydratase: Deide_10560.
Step 16: trans-Dec-2-enoyl-[acp] <=> Decanoyl-[acp]. Decanoyl-[acp] + NAD+ <=> trans-Dec-2-enoyl-[acp] + NADH + H+ (R04961, EC 1.3.1.9). Catalysed by enoyl-[acyl-carrier protein] reductase I: fabI. Alternatively: Decanoyl-[acp] + NADP+ <=> trans-Dec-2-enoyl-[acp] + NADPH + H+ (R04962, EC 1.3.1.10). Catalysed by enoyl-[acyl-carrier protein] reductase I: fabI.
Step 17: Decanoyl-[acp] + Malonyl-[acyl-carrier protein] => 3-Oxododecanoyl-[acp]. Decanoyl-[acp] + Malonyl-[acyl-carrier protein] <=> 3-Oxododecanoyl-[acp] + CO2 + Acyl-carrier protein (R04963, EC 2.3.1.179). Catalysed by 3-oxoacyl-[acyl-carrier-protein] synthase II: fabF.
Step 18: 3-Oxododecanoyl-[acp] <=> (3R)-3-Hydroxydodecanoyl-[acyl-carrier protein]. (3R)-3-Hydroxydodecanoyl-[acyl-carrier protein] + NADP+ <=> 3-Oxododecanoyl-[acp] + NADPH + H+ (R04964, EC 1.1.1.100). Catalysed by 3-oxoacyl-[acyl-carrier protein] reductase: fabG, Deide_07550, Deide_1p00030, Deide_3p00680.
Step 19: (3R)-3-Hydroxydodecanoyl-[acyl-carrier protein] <=> trans-Dodec-2-enoyl-[acp]. (3R)-3-Hydroxydodecanoyl-[acyl-carrier protein] <=> trans-Dodec-2-enoyl-[acp] + H2O (R04965, EC 4.2.1.59). Catalysed by 3-hydroxyacyl-[acyl-carrier-protein] dehydratase: Deide_10560.
Step 20: trans-Dodec-2-enoyl-[acp] <=> Dodecanoyl-[acyl-carrier protein]. Dodecanoyl-[acyl-carrier protein] + NAD+ <=> trans-Dodec-2-enoyl-[acp] + NADH + H+ (R04724, EC 1.3.1.9). Catalysed by enoyl-[acyl-carrier protein] reductase I: fabI. Alternatively: Dodecanoyl-[acyl-carrier protein] + NADP+ <=> trans-Dodec-2-enoyl-[acp] + NADPH + H+ (R04725, EC 1.3.1.10). Catalysed by enoyl-[acyl-carrier protein] reductase I: fabI.
Step 21: Dodecanoyl-[acyl-carrier protein] + Malonyl-[acyl-carrier protein] => 3-Oxotetradecanoyl-[acp]. Dodecanoyl-[acyl-carrier protein] + Malonyl-[acyl-carrier protein] <=> 3-Oxotetradecanoyl-[acp] + CO2 + Acyl-carrier protein (R04726, EC 2.3.1.179). Catalysed by 3-oxoacyl-[acyl-carrier-protein] synthase II: fabF.
Step 22: 3-Oxotetradecanoyl-[acp] <=> (3R)-3-Hydroxytetradecanoyl-[acyl-carrier protein]. (3R)-3-Hydroxytetradecanoyl-[acyl-carrier protein] + NADP+ <=> 3-Oxotetradecanoyl-[acp] + NADPH + H+ (R04566, EC 1.1.1.100). Catalysed by 3-oxoacyl-[acyl-carrier protein] reductase: fabG, Deide_07550, Deide_1p00030, Deide_3p00680.
Step 23: (3R)-3-Hydroxytetradecanoyl-[acyl-carrier protein] <=> trans-Tetradec-2-enoyl-[acp]. (3R)-3-Hydroxytetradecanoyl-[acyl-carrier protein] <=> trans-Tetradec-2-enoyl-[acp] + H2O (R04568, EC 4.2.1.59). Catalysed by 3-hydroxyacyl-[acyl-carrier-protein] dehydratase: Deide_10560.
Step 24: trans-Tetradec-2-enoyl-[acp] <=> Tetradecanoyl-[acp]. Tetradecanoyl-[acp] + NAD+ <=> trans-Tetradec-2-enoyl-[acp] + NADH + H+ (R04966, EC 1.3.1.9). Catalysed by enoyl-[acyl-carrier protein] reductase I: fabI. Alternatively: Tetradecanoyl-[acp] + NADP+ <=> trans-Tetradec-2-enoyl-[acp] + NADPH + H+ (R04967, EC 1.3.1.10). Catalysed by enoyl-[acyl-carrier protein] reductase I: fabI.
Step 25: Tetradecanoyl-[acp] + Malonyl-[acyl-carrier protein] => 3-Oxohexadecanoyl-[acp]. Tetradecanoyl-[acp] + Malonyl-[acyl-carrier protein] <=> 3-Oxohexadecanoyl-[acp] + CO2 + Acyl-carrier protein (R04968, EC 2.3.1.179). Catalysed by 3-oxoacyl-[acyl-carrier-protein] synthase II: fabF.
Step 26: 3-Oxohexadecanoyl-[acp] <=> (3R)-3-Hydroxypalmitoyl-[acyl-carrier protein]. (3R)-3-Hydroxypalmitoyl-[acyl-carrier protein] + NADP+ <=> 3-Oxohexadecanoyl-[acp] + NADPH + H+ (R04543, EC 1.1.1.100). Catalysed by 3-oxoacyl-[acyl-carrier protein] reductase: fabG, Deide_07550, Deide_1p00030, Deide_3p00680.
Step 27: (3R)-3-Hydroxypalmitoyl-[acyl-carrier protein] <=> trans-Hexadec-2-enoyl-[acp]. (3R)-3-Hydroxypalmitoyl-[acyl-carrier protein] <=> trans-Hexadec-2-enoyl-[acp] + H2O (R04544, EC 4.2.1.59). Catalysed by 3-hydroxyacyl-[acyl-carrier-protein] dehydratase: Deide_10560.
Step 28: trans-Hexadec-2-enoyl-[acp] <=> Hexadecanoyl-[acp]. Hexadecanoyl-[acp] + NAD+ <=> trans-Hexadec-2-enoyl-[acp] + NADH + H+ (R04969, EC 1.3.1.9). Catalysed by enoyl-[acyl-carrier protein] reductase I: fabI. Alternatively: Hexadecanoyl-[acp] + NADP+ <=> trans-Hexadec-2-enoyl-[acp] + NADPH + H+ (R04970, EC 1.3.1.10). Catalysed by enoyl-[acyl-carrier protein] reductase I: fabI.

[Fatty acid biosynthesis, initiation (module M00082, complete in this genome)]
Step 1: Acetyl-CoA <=> Malonyl-CoA. ATP + Acetyl-CoA + HCO3- <=> ADP + Orthophosphate + Malonyl-CoA (R00742, EC 6.4.1.2). Catalysed by acetyl-CoA carboxylase, biotin carboxylase subunit: accC (Deide_03280); acetyl-CoA carboxylase carboxyl transferase subunit alpha: accA (Deide_01700); acetyl-CoA carboxylase carboxyl transferase subunit beta: Deide_01710; acetyl-CoA carboxylase biotin carboxyl carrier protein: accB (Deide_03290).
Step 2: Malonyl-CoA => Malonyl-[acyl-carrier protein]. Malonyl-CoA + Acyl-carrier protein <=> CoA + Malonyl-[acyl-carrier protein] (R01626, EC 2.3.1.39). Catalysed by [acyl-carrier-protein] S-malonyltransferase: fabD (Deide_05710).
Step 3: From the substrate of step 1: Acetyl-CoA => Acetyl-[acyl-carrier protein]. Reaction R01624. No gene is listed for this step.
Step 4: Acetyl-[acyl-carrier protein] + Malonyl-[acyl-carrier protein] => Acetoacetyl-[acp]. Reaction R04355 (fabF), as in step 1 of module M00083.
  Alternative to steps 3-4: Acetyl-CoA + Malonyl-[acyl-carrier protein] => Acetoacetyl-[acp]. Acetyl-CoA + Malonyl-[acyl-carrier protein] <=> Acetoacetyl-[acp] + CoA + CO2 (R10707, EC 2.3.1.180). Catalysed by 3-oxoacyl-[acyl-carrier-protein] synthase III: fabH (Deide_05700).

[Further reactions]
  Hexadecanoic acid => Palmitoyl-CoA. ATP + Hexadecanoic acid + CoA <=> AMP + Palmitoyl-CoA + Diphosphate (R01280, EC 6.2.1.3). Catalysed by long-chain-fatty-acid---CoA ligase: Deide_08390, Deide_14450.
  Acyl-[acyl-carrier protein] + Malonyl-[acyl-carrier protein] => 3-Oxoacyl-[acyl-carrier protein]. Acyl-[acyl-carrier protein] + Malonyl-[acyl-carrier protein] <=> 3-Oxoacyl-[acyl-carrier protein] + CO2 + Acyl-carrier protein (R02768, EC 2.3.1.179). Catalysed by 3-oxoacyl-[acyl-carrier-protein] synthase II: fabF.
  3-Oxoacyl-[acyl-carrier protein] <=> (3R)-3-Hydroxyacyl-[acyl-carrier protein]. (3R)-3-Hydroxyacyl-[acyl-carrier protein] + NADP+ <=> 3-Oxoacyl-[acyl-carrier protein] + NADPH + H+ (R02767, EC 1.1.1.100). Catalysed by 3-oxoacyl-[acyl-carrier protein] reductase: fabG, Deide_07550, Deide_1p00030, Deide_3p00680.
  (3R)-3-Hydroxyacyl-[acyl-carrier protein] <=> trans-2,3-Dehydroacyl-[acyl-carrier protein]. (3R)-3-Hydroxyacyl-[acyl-carrier protein] <=> trans-2,3-Dehydroacyl-[acyl-carrier protein] + H2O (R10208, EC 4.2.1.59). Catalysed by 3-hydroxyacyl-[acyl-carrier-protein] dehydratase: Deide_10560.
  trans-2,3-Dehydroacyl-[acyl-carrier protein] <=> Acyl-[acyl-carrier protein]. Acyl-[acyl-carrier protein] + NAD+ <=> trans-2,3-Dehydroacyl-[acyl-carrier protein] + NADH + H+ (R01403, EC 1.3.1.9). Catalysed by enoyl-[acyl-carrier protein] reductase I: fabI.
  trans-2,3-Dehydroacyl-[acyl-carrier protein] <=> Acyl-[acyl-carrier protein]. Acyl-[acyl-carrier protein] + NADP+ <=> trans-2,3-Dehydroacyl-[acyl-carrier protein] + NADPH + H+ (R01404, EC 1.3.1.10). Catalysed by enoyl-[acyl-carrier protein] reductase I: fabI.
  Hexadecanoyl-[acp] + Malonyl-[acyl-carrier protein] => 3-Oxostearoyl-[acp]. Hexadecanoyl-[acp] + Malonyl-[acyl-carrier protein] <=> 3-Oxostearoyl-[acp] + Acyl-carrier protein + CO2 (R07762, EC 2.3.1.179). Catalysed by 3-oxoacyl-[acyl-carrier-protein] synthase II: fabF.
  3-Oxostearoyl-[acp] <=> (3R)-3-Hydroxyoctadecanoyl-[acyl-carrier protein]. 3-Oxostearoyl-[acp] + NADPH + H+ <=> (3R)-3-Hydroxyoctadecanoyl-[acyl-carrier protein] + NADP+ (R07763, EC 1.1.1.100). Catalysed by 3-oxoacyl-[acyl-carrier protein] reductase: fabG, Deide_07550, Deide_1p00030, Deide_3p00680.
  (3R)-3-Hydroxyoctadecanoyl-[acyl-carrier protein] <=> (2E)-Octadecenoyl-[acp]. (3R)-3-Hydroxyoctadecanoyl-[acyl-carrier protein] <=> (2E)-Octadecenoyl-[acp] + H2O (R07764, EC 2.3.1.-, 4.2.1.-). Catalysed by 3-hydroxyacyl-[acyl-carrier-protein] dehydratase: Deide_10560.
  (2E)-Octadecenoyl-[acp] <=> Octadecanoyl-[acyl-carrier protein]. (2E)-Octadecenoyl-[acp] + NADH + H+ <=> Octadecanoyl-[acyl-carrier protein] + NAD+ (R07765, EC 1.3.1.9). Catalysed by enoyl-[acyl-carrier protein] reductase I: fabI.
  Octadecanoyl-[acyl-carrier protein] => Oleoyl-[acyl-carrier protein]. Octadecanoyl-[acyl-carrier protein] + 2 Reduced ferredoxin + Oxygen + 2 H+ <=> Oleoyl-[acyl-carrier protein] + 2 Oxidized ferredoxin + 2 H2O (R03370, EC 1.14.19.2). Catalysed by acyl-[acyl-carrier protein] desaturase: Deide_02410.
  Hexadecanoyl-[acp] => Hexadecenoyl-[acyl-carrier protein]. Hexadecanoyl-[acp] + 2 Reduced ferredoxin + Oxygen + 2 H+ <=> Hexadecenoyl-[acyl-carrier protein] + 2 Oxidized ferredoxin + 2 H2O (R08161, EC 1.14.19.2). Catalysed by acyl-[acyl-carrier protein] desaturase: Deide_02410.
  Long-chain fatty acid => Long-chain acyl-CoA. ATP + Long-chain fatty acid + CoA <=> AMP + Diphosphate + Long-chain acyl-CoA (R00390, EC 6.2.1.3). Catalysed by long-chain-fatty-acid---CoA ligase: Deide_08390, Deide_14450.

[Other genes on the map]
  acpP (Deide_05740): putative acyl carrier protein [K02078]

[Modules complete in this genome]
  beta-Oxidation, acyl-CoA synthesis (M00086)
  Fatty acid biosynthesis, initiation (M00082)
  Fatty acid biosynthesis, elongation (M00083)
